# Solute transport > carrier-mediated transport > TOC-type transporter superfamily > sugar efflux transporter *(SWEET1/2/3)

Organism: Solanum tuberosum
Source: MapMan bin assignment (Mercator4 v7, UniTato)

Genes assigned to this bin (38):
Soltu.DM.06G026530 Soltu.DM.12G008510 Soltu.DM.06G027970 Soltu.DM.03G020110 Soltu.DM.11G019040 Soltu.DM.03G019570 Soltu.DM.02G032820 Soltu.DM.03G020090 Soltu.DM.01G039610 Soltu.DM.03G020050 Soltu.DM.03G020060 Soltu.DM.02G014590 Soltu.DM.07G023250 Soltu.DM.04G025620 Soltu.DM.09G022920 Soltu.DM.03G020100 Soltu.DM.03G020020 Soltu.DM.03G022840 Soltu.DM.04G025650 Soltu.DM.04G025630 Soltu.DM.01G039600 Soltu.DM.03G028150 Soltu.DM.06G027960 Soltu.DM.03G020080 Sotub08g009340
Soltu.DM.08G004840 Soltu.DM.04G025640 Soltu.DM.06G017720 Soltu.DM.06G017690 Soltu.DM.06G027950 Soltu.DM.06G017730 Sotub03g027590 Soltu.DM.05G012430 Soltu.DM.08G029710 Soltu.DM.03G000980 Soltu.DM.03G020070 Soltu.DM.03G020030 Soltu.DM.01G039590

Identifier: 24.2.5.1
Parent bin: Solute transport > carrier-mediated transport > TOC-type transporter superfamily
